LPS lipid A biosynthesis in Parasutterella excrementihominis YIT 11859

Class: Bacterial outer membrane biogenesis. Proteins placed by automatic annotation (unreviewed entries).

Member: glucosamine-1-phosphate N-acetyltransferase (EC 2.3.1.157); UDP-N-acetylglucosamine diphosphorylase (EC 2.7.7.23). Genes: glmU (HMPREF9439_02757, F3QP62)
  alpha-D-glucosamine 1-phosphate + acetyl-CoA = N-acetyl-alpha-D-glucosamine 1-phosphate + CoA + H(+) [RHEA:13725]
  N-acetyl-alpha-D-glucosamine 1-phosphate + UTP + H(+) = UDP-N-acetyl-alpha-D-glucosamine + diphosphate [RHEA:13509]
Member: UDP-3-O-(3-hydroxymyristoyl)glucosamine N-acyltransferase (EC 2.3.1.191). Genes: lpxD (HMPREF9439_00065, F3QGM6)
  a UDP-3-O-[(3R)-3-hydroxyacyl]-alpha-D-glucosamine + a (3R)-hydroxyacyl-[ACP] = a UDP-2-N,3-O-bis[(3R)-3-hydroxyacyl]-alpha-D-glucosamine + holo-[ACP] + H(+) [RHEA:53836]
Member: lipid-A-disaccharide synthase (EC 2.4.1.182). Genes: lpxB (HMPREF9439_00062, F3QGM3)
  a lipid X + a UDP-2-N,3-O-bis[(3R)-3-hydroxyacyl]-alpha-D-glucosamine = a lipid A disaccharide + UDP + H(+) [RHEA:67828]
